Organism: Zea mays P39
Source: MaizeGDB_E2P2_P39 E2P2 pathway table (computationally predicted pathway/genome database)

Reactions in order:
1. pyruvate + L-glutamate <=> L-alanine + 2-oxoglutarate (EC 2.6.1.2)
   enzyme: alanine transaminase, encoded by Zm00040ab029870, Zm00040ab110880, Zm00040ab116620, Zm00040ab125810, Zm00040ab238540, Zm00040ab238550, Zm00040ab334530, Zm00040ab348760, Zm00040ab388160, Zm00040ab461950

Genes (10): Zm00040ab029870, Zm00040ab110880, Zm00040ab116620, Zm00040ab125810, Zm00040ab238540, Zm00040ab238550, Zm00040ab334530, Zm00040ab348760, Zm00040ab388160, Zm00040ab461950

The pathway described above is: L-alanine biosynthesis II

Identifier: ALANINE-SYN2-PWY
Pathway class: L-alanine Biosynthesis
Evidence in the reference record: experimental

Summary (from the reference record of this pathway):
Not much was known about alanine metabolism in plants until fairly recently. It has been shown that alanine is produced in large amounts and becomes one of the most abundant amino acids in plant roots under hypoxic conditions, and that alanine concentration decreases after the plants were returned to normal oxygen conditions. It is hypothesized that during hypoxia, alanine production maybe an effective mechanism used by plants to conserve nitrogen and carbon atoms that otherwise would be lost by anaerobic fermentation. Upon return to normal oxygen conditions, alanine degradation releases the stored nitrogen and carbon pools. alanine:oxoglutarate aminotransferase (AOAT) catalyzes a reversible reaction that is involved in both biosynthesis and degradation of alanine. The Arabidopsis genome has a gene family of four AOAT genes. Two of them, AOAT1 and AOAT2 (GGAT1 and GGAT2, respectively) were shown, by in vitro assay using recombinant proteins, have four aminotransferase activities, namely glutamate:glyoxylate aminotransferase, alanine:glyoxylate aminotransferase, glutamate:pyruvate aminotransferase and AOAT. The two recombinant proteins exhibited very similar Km values towards amino acid substrates glutamate and alanine, as well as the oxoacid substrates glyoxylate, pyruvate and 2-oxoglutarate. Among the four enzyme activities, glutamate:glyoxylate aminotransferase and alanine:glyoxylate aminotransferase activities were most drastically reduced in the AOAT1 knock-out plants indicating AOAT1 is primarily involved in photorespiration. In agreement with this, the enzyme is located in peroxisomes. AOAT3 (AlaAT2) is predicted located in the mitochondrion. AOAT4 (AlaAT1) is located in the cytosol. Expression of these genes is induced under hypoxic conditions. Comparison of the AOAT4 knock-out mutants with wild type plants for alanine concentration changes over hypoxic stress and the subsequent recovery indicated that AOAT4 is primarily involved in alanine breakdown during recovery from low oxygen stress. Alanine biosynthesis under hypoxia does not require AOAT4 activity. The in vivo role of AOAT2 and AOAT3 is not clear. And it is not clear which AOAT contributes to alanine biosynthesis.
